Erythritol degradation in Pannonibacter phragmitetus

Class: Carbohydrate metabolism. Proteins placed by automatic annotation (unreviewed entries).

Member: L-erythrulose-1-phosphate isomerase (EC 5.3.1.33). Genes: tpiA (APZ00_17975, A0A0U2WCR2)
  L-erythrulose 1-phosphate = D-erythrulose 4-phosphate [RHEA:49588]
